Organism: Lotus japonicus
Source: MapMan bin assignment (MapMan store resource 543)

Sulfate transporter (15):
lotjagi1g1v0149100, lotjagi1g1v0149200, lotjagi1g1v0246500, lotjagi1g1v0246700_lc, lotjagi1g1v0533500_lc, lotjagi1g1v0716100, lotjagi2g1v0213700, lotjagi2g1v0263100, lotjagi3g1v0015900, lotjagi3g1v0362200, lotjagi4g1v0080800, lotjagi4g1v0081000, lotjagi5g1v0170400, lotjagi6g1v0085600, lotjagi6g1v0354300

Molybdate transporter (4):
lotjagi1g1v0390400, lotjagi3g1v0116600, lotjagi3g1v0116800, lotjagi3g1v0360400

MapMan bin: Solute transport > carrier-mediated transport > APC superfamily > SulP family
Identifier: 24.2.3.1
Parent bin: Solute transport > carrier-mediated transport > APC superfamily
Child terms with annotated genes: Solute transport > carrier-mediated transport > APC superfamily > SulP family > sulfate transporter (SULTR) (15); Solute transport > carrier-mediated transport > APC superfamily > SulP family > molybdate transporter (MOT) (4)
